Solute transport > carrier-mediated transport > CDF superfamily > CDF family > zinc cation transporter (Zn-CDF)
Physcomitrium patens, MapMan bin assignment (MapMan store resource 542)

Identifier: 24.2.9.2.3
Parent bin: Solute transport > carrier-mediated transport > CDF superfamily > CDF family

Genes assigned to this bin (4):
- pp3c19_16310v3.1
- pp3c6_16280v3.1
- pp3c2_16170v3.1
- pp3c4_30710v3.1
